Apoptosis - fly - Microcebus murinus (gray mouse lemur)
KEGG pathway mmur04214
Organism: Microcebus murinus (gray mouse lemur) (Eukaryotes > Animals > Mammals > Primates)
Projected from a reference pathway through KEGG orthologs, so not all of it need apply to this organism.
Class: Cellular Processes > Cell growth and death

Apoptosis, or programmed cell death, is a critical factor in homeostasis in all multicellular organisms, playing a crucial role in removing excess unwanted cells without stimulation of an immune response. Caspases are the central components of the apoptotic response. In Drosophila, Dark promotes activation of the initiator caspase Dronc. Drosophila inhibitor of apoptosis protein 1 (DIAP1) inhibits Dronc and the effector caspases Drice and Dcp-1. RHG family proteins such as Rpr, Hid, Grim, Sickle, and Jafrac-2 promote cell death, in part by disrupting DIAP1's ability to inhibit caspase activity. Proapoptotic proteins such as caspases and RHG proteins are regulated through multiple pathways. The Drosophila steroid hormone ecdysone mediates cell death by controling the up-regulation of a number of proapoptotic genes. Cytotoxic stress such as DNA damage can activate P53, which in turn induces the expression of RHG genes. Eiger can initiate cell death through an IAP-sensitive cell death pathway via JNK signaling. Hid, a member of the RHG family, is negatively regulated by the epidermal growth factor (EGF) receptor-dependent survival signaling and positively regulated by the tumor suppressors Hippo, Salvador, and Warts.

Interactions and regulation (reference wiring, genes placed by orthology)
- ELF4/ELF1/ELF2 induces expression of CASP7.
- PRDX4/PRDX2 inhibits XIAP.
- XIAP inhibits CASP7 and TRAF4.
- CASP7 inhibits BTF3L4/BTF3/105856793 [EGD1], LMNB1/LMNB2, EIF5 and PARP1.
- TRAF4 activates MAP3K5.
- MAP3K5 indirectly activates MAPK8/MAPK10/MAPK9.
- MAPK8/MAPK10/MAPK9 activates JUN by phosphorylation.
- JUN induces expression of DUSP10.
- DUSP10 inhibits MAPK8/MAPK10/MAPK9.
- EIF2AK3 activates ATF4.
- ATF4 inhibits and represses expression of XIAP.
- HTRA2 inhibits XIAP.
- CASP8 activates CASP7.
- EGFR activates KRAS.
- KRAS activates BRAF.
- BRAF activates MAPK6/MAPK3/MAPK1.
- The complex of STK3 + SAV1 + LATS1/LATS2 inhibits and represses expression of XIAP.
- ATM activates TP63.
- ATR activates TP63.
- TRAF6 activates the complex of TAB2 + MAP3K7.
- MAP3K7 activates MAP2K7 by phosphorylation.
- MAP2K7 activates MAPK8/MAPK10/MAPK9 by phosphorylation.

Genes
- 105856793: nascent polypeptide-associated complex subunit beta [K01527]
- BTF3L4 (105877552): nascent polypeptide-associated complex subunit beta [K01527]
- BTF3 (105881674): nascent polypeptide-associated complex subunit beta [K01527]
- APAF1 (105883940): apoptotic protease-activating factor 1 [K02084]
- BOK (105866396): Bcl-2-related ovarian killer protein [K02561]
- TRAF6 (105856828): TNF receptor-associated factor 6 isoform X1 [K03175; EC 2.3.2.27]
- EIF5 (105861099): translation initiation factor 5 [K03262]
- PRDX4 (105882353): peroxiredoxin 2/4 [K03386; EC 1.11.1.24]
- PRDX2 (105885511): peroxiredoxin 2/4 [K03386; EC 1.11.1.24]
- EGFR (105877217): epidermal growth factor receptor isoform X1 [K04361; EC 2.7.10.1]
- BRAF (105873244): serine/threonine-protein kinase B-raf isoform X1 [K04365; EC 2.7.11.1]
- MAPK6 (105870697): mitogen-activated protein kinase 1/3 [K04371; EC 2.7.11.24]
- MAPK3 (105871124): mitogen-activated protein kinase 3 [K04371; EC 2.7.11.24]
- MAPK1 (105877796): mitogen-activated protein kinase 1 [K04371; EC 2.7.11.24]
- ATF4 (105858535): cyclic AMP-dependent transcription factor ATF-4 [K04374]
- CASP7 (105875340): caspase-7 isoform X1 [K04397; EC 3.4.22.60]
- CASP8 (105856959): caspase-8 [K04398; EC 3.4.22.61]
- TAB2 (105868645): TGF-beta-activated kinase 1 and MAP3K7-binding protein 2 [K04404]
- STK3 (105869885): serine/threonine-protein kinase 3 isoform X1 [K04412]
- MAP3K5 (105857227): mitogen-activated protein kinase kinase kinase 5 isoform X1 [K04426; EC 2.7.11.25]
- MAP3K7 (105863624): mitogen-activated protein kinase kinase kinase 7 isoform X1 [K04427; EC 2.7.11.25]
- MAP2K7 (105885655): dual specificity mitogen-activated protein kinase kinase 7 isoform X1 [K04431; EC 2.7.12.2]
- MAPK8 (105860097): mitogen-activated protein kinase 8 isoform X1 [K04440; EC 2.7.11.24]
- MAPK10 (105864291): mitogen-activated protein kinase 8/9/10 (c-Jun N-terminal kinase) [K04440; EC 2.7.11.24]
- MAPK9 (105865754): mitogen-activated protein kinase 9 isoform X1 [K04440; EC 2.7.11.24]
- MAPK10 (105874790): mitogen-activated protein kinase 10 isoform X1 [K04440; EC 2.7.11.24]
- JUN (105882585): transcription factor AP-1 [K04448]
- XIAP (105860713): E3 ubiquitin-protein ligase XIAP isoform X1 [K04725; EC 2.3.2.27]
- AIFM1 (105863392): apoptosis-inducing factor 1, mitochondrial isoform X1 [K04727; EC 1.-.-.-]
- ATM (105876116): LOW QUALITY PROTEIN: serine-protein kinase ATM [K04728; EC 2.7.11.1]
- TSPO (105867660): translocator protein [K05770]
- TSPO2 (105869153): translocator protein 2 [K05770]
- MFN2 (105882711): mitofusin-2 [K06030; EC 3.6.5.-]
- ATR (105870060): serine/threonine-protein kinase ATR isoform X1 [K06640; EC 2.7.11.1]
- LMNB1 (105854879): lamin-B1 [K07611]
- LMNB2 (105873985): lamin-B2 isoform X2 [K07611]
- KRAS (105857286): GTPase KRas isoform X1 [K07827]
- RHOT1 (105855903): mitochondrial Rho GTPase 1 isoform X1 [K07870; EC 3.6.5.-]
- HTRA2 (105884574): serine protease HTRA2, mitochondrial [K08669; EC 3.4.21.108]
- CYCS (105875906): cytochrome c [K08738]
- 105876468: cytochrome c [K08738]
- 105883029: cytochrome c [K08738]
- LATS1 (105868651): serine/threonine-protein kinase LATS1 isoform X1 [K08791; EC 2.7.11.1]
- LATS2 (105878863): serine/threonine-protein kinase LATS2 isoform X1 [K08791; EC 2.7.11.1]
- EIF2AK3 (105876638): eukaryotic translation initiation factor 2-alpha kinase 3 [K08860; EC 2.7.11.1]
- ELF4 (105863402): E74-like factor 1/2/4 [K09428]
- ELF1 (105871583): E74-like factor 1/2/4 [K09428]
- ELF2 (105872359): E74-like factor 1/2/4 [K09428]
- TRAF4 (105857888): TNF receptor-associated factor 4 [K09848]
- TP63 (105860442): tumor protein p63 [K10149]
- BIRC6 (105884475): baculoviral IAP repeat-containing protein 6 isoform X1 [K10586; EC 2.3.2.23]
- SAV1 (105867638): protein salvador homolog 1 isoform X1 [K16686]
- DNM1L (105884879): dynamin-1-like protein isoform X1 [K17065; EC 3.6.5.5]
- DUSP10 (105854933): dual specificity protein phosphatase 10 isoform X1 [K20216; EC 3.1.3.16, 3.1.3.48]
- PARP1 (105863799): poly [ADP-ribose] polymerase 1 [K24070; EC 2.4.2.30]
